L-threonine biosynthesis in Chitinophaga jiangningensis

Class: Amino-acid biosynthesis. Proteins placed by automatic annotation (unreviewed entries).

Sub-pathway: L-threonine from L-aspartate
Step 1 of 5: aspartate kinase (EC 2.7.2.4). Genes: SAMN05444266_106288 (A0A1M7FVM2), SAMN05444266_11054 (A0A1M7KY08)
  L-aspartate + ATP = 4-phospho-L-aspartate + ADP [RHEA:23776]
Step 1 of 5: aspartate kinase (EC 2.7.2.4); homoserine dehydrogenase (EC 1.1.1.3). Genes: SAMN05444266_11040 (A0A1M7KX51)
  L-aspartate + ATP = 4-phospho-L-aspartate + ADP [RHEA:23776]
  L-homoserine + NAD(+) = L-aspartate 4-semialdehyde + NADH + H(+) [RHEA:15757]
  L-homoserine + NADP(+) = L-aspartate 4-semialdehyde + NADPH + H(+) [RHEA:15761]
Step 2 of 5: aspartate-semialdehyde dehydrogenase (EC 1.2.1.11). Genes: asd (SAMN05444266_105278, A0A1M7E4J4)
  L-aspartate 4-semialdehyde + phosphate + NADP(+) = 4-phospho-L-aspartate + NADPH + H(+) [RHEA:24284]
Step 3 of 5: homoserine dehydrogenase (EC 1.1.1.3). Genes: SAMN05444266_101109 (A0A1M6V8M6)
  L-homoserine + NADP(+) = L-aspartate 4-semialdehyde + NADPH + H(+) [RHEA:15761]
Step 4 of 5: homoserine kinase (EC 2.7.1.39). Genes: thrB (SAMN05444266_11039, A0A1M7KXZ1)
  L-homoserine + ATP = O-phospho-L-homoserine + ADP + H(+) [RHEA:13985]
Step 5 of 5: threonine synthase (EC 4.2.3.1). Genes: SAMN05444266_11038 (A0A1M7KWY2)
  O-phospho-L-homoserine + H2O = L-threonine + phosphate [RHEA:10840]
